Quorum sensing - Streptomyces endophytica
KEGG pathway seng02024
Organism: Streptomyces endophytica (Prokaryotes > Bacteria > Actinomycetota > Streptomyces)
The steps and any description are KEGG's general ones. This genome's genes are matched to them by orthology.
Class: Cellular Processes > Cellular community - prokaryotes

Genes:
- OJ254_17910: anthranilate synthase component I [K01657; EC 4.1.3.27]
- OJ254_01960: 3-deoxy-7-phosphoheptulonate synthase [K01626; EC 2.5.1.54]
- OJ254_17520: 3-deoxy-7-phosphoheptulonate synthase class II [K01626; EC 2.5.1.54]
- OJ254_17515: anthranilate synthase family protein [K13063; EC 2.6.1.86]
- OJ254_07185: glutamate decarboxylase [K01580; EC 4.1.1.15]
- OJ254_25070: APC family permease [K20265]
- OJ254_05545: ABC transporter substrate-binding protein [K01999]
- OJ254_18135: branched-chain amino acid ABC transporter substrate-binding protein [K01999]
- OJ254_18130: branched-chain amino acid ABC transporter permease [K01997]
- OJ254_18125: branched-chain amino acid ABC transporter permease [K01998]
- OJ254_18120: ABC transporter ATP-binding protein [K01995]
- OJ254_18115: ABC transporter ATP-binding protein [K01996]
- OJ254_24545: M4 family metallopeptidase [K20273]
- OJ254_13985: AMP-dependent synthetase/ligase [K01897; EC 6.2.1.3]
- OJ254_15280: AMP-binding protein [K01897; EC 6.2.1.3]
- OJ254_17445: AMP-dependent synthetase/ligase [K01897; EC 6.2.1.3]
- OJ254_19880: AMP-binding protein [K01897; EC 6.2.1.3]
- OJ254_22260: acyl-CoA synthetase [K01897; EC 6.2.1.3]
- OJ254_27010: AMP-binding protein [K01897; EC 6.2.1.3]
- OJ254_09870: Crp/Fnr family transcriptional regulator [K10914]
- ribA (OJ254_23020): GTP cyclohydrolase II [K01497; EC 3.5.4.25]
- ribD (OJ254_21350): bifunctional diaminohydroxyphosphoribosylaminopyrimidine deaminase/5-amino-6-(5-phosphoribosylamino)uracil reductase RibD [K11752; EC 3.5.4.26, 1.1.1.193]
- OJ254_03955: ABC transporter substrate-binding protein [K15580]
- OJ254_03950: ABC transporter permease [K15581]
- OJ254_03940: ABC transporter ATP-binding protein [K15583]
- OJ254_03935: dipeptide ABC transporter ATP-binding protein [K10823]
- OJ254_02225: ABC transporter substrate-binding protein [K02035]
- OJ254_03910: ABC transporter substrate-binding protein [K02035]
- OJ254_03965: ABC transporter family substrate-binding protein [K02035]
- OJ254_20170: ABC transporter substrate-binding protein [K02035]
- OJ254_20175: ABC transporter substrate-binding protein [K02035]
- OJ254_27110: peptide ABC transporter substrate-binding protein [K02035]
- OJ254_03620: ABC transporter permease [K02033]
- OJ254_03915: ABC transporter permease [K02033]
- OJ254_27105: ABC transporter permease [K02033]
- OJ254_02230: ABC transporter permease [K02034]
- OJ254_03905: ABC transporter permease [K02034]
- OJ254_27100: ABC transporter permease [K02034]
- OJ254_02215: ABC transporter ATP-binding protein [K02031]
- OJ254_03920: ABC transporter ATP-binding protein [K02031]
- OJ254_27095: ABC transporter ATP-binding protein [K02031]
- OJ254_02210: dipeptide ABC transporter ATP-binding protein [K02032]
- OJ254_03925: dipeptide ABC transporter ATP-binding protein [K02032]
- yidC (OJ254_08900): membrane protein insertase YidC [K03217]
- OJ254_13995: YidC/Oxa1 family membrane protein insertase [K03217]
- secE (OJ254_11165): preprotein translocase subunit SecE [K03073]
- secG (OJ254_18415): preprotein translocase subunit SecG [K03075]
- secY (OJ254_11340): preprotein translocase subunit SecY [K03076]
- yajC (OJ254_20910): preprotein translocase subunit YajC [K03210]
- secA (OJ254_13375): preprotein translocase subunit SecA [K03070; EC 7.4.2.8]
- ftsY (OJ254_01370): signal recognition particle-docking protein FtsY [K03110]
- OJ254_10675: phospholipase [K01114; EC 3.1.4.3]
- OJ254_25895: alkaline phosphatase family protein [K01114; EC 3.1.4.3]
- OJ254_29490: phospholipase C, phosphocholine-specific [K01114; EC 3.1.4.3]
